Disease: Brown Oculocutaneous Albinism
Species: Mus musculus
Database: Rat Genome Database disease ontology annotations
Identifier: DOID:9004823
Parent terms: is a oculocutaneous albinism
Evidence codes: ISO sequence orthology

Genes annotated directly (1):
- Oca2 (oculocutaneous albinism II): ISO PMID:11179026
